Membrane bioenergetics in Listeria aquatica FSL S10 1188
Subsystem of EMBL GEMs Listeria aquatica FSL S10 1188, a genome-scale metabolic model of Listeria aquatica FSL S10 1188. It holds 3 reactions and 3 genes.
The model file names no subsystems; reactions are grouped by the subsystem or pathway that their identifiers have in BiGG, VMH, KEGG or MetaCyc, so a group may be only a fragment of its pathway.

1. FMN reductase  NADPH dependent (FMNRy)
   FMN + H+ + NADPH → NADP+ + Flavin mononucleotide reduced  (cytosol)
   Genes: WP_036072090.1

2. NADH dehydrogenase  Menaquinone 7  no proton (NADH4)
   H+ + NADH + Menaquinone 7 → NAD+ + Menaquinol 7  (cytosol)
   Genes: WP_036072822.1 or WP_036072994.1

3. Nitrate reductase (NTR3B)
   2 H+ [cytosol] + Nitrate [cytosol] + Menaquinol 7 [cytosol] → H2O [cytosol] + Nitrite [cytosol] + 2 H+ [extracellular space] + Menaquinone 7 [cytosol]